Protein glycosylation in Jiangella anatolica

Class: Protein modification. Proteins placed by automatic annotation (unreviewed entries).

Other members. Genes: C1I92_04615 (A0A2W2CYT1)
